Pathway: Butanoate metabolism - Phalaenopsis equestris
KEGG pathway peq00650
Organism: Phalaenopsis equestris (Eukaryotes > Plants > Monocots > Orchid family)
The steps and any description are KEGG's general ones. This genome's genes are matched to them by orthology.
Class: Metabolism > Carbohydrate metabolism

GABA (gamma-Aminobutyrate) shunt (module M00027, complete in this genome):
Step 1: L-Glutamate => 4-Aminobutanoate. L-Glutamate <=> 4-Aminobutanoate + CO2 (R00261, EC 4.1.1.15). Catalysed by glutamate decarboxylase: 110021898, 110022221, 110022223.
Step 2: 4-Aminobutanoate <=> Succinate semialdehyde. 4-Aminobutanoate + Pyruvate <=> Succinate semialdehyde + L-Alanine (R10178, EC 2.6.1.96). Catalysed by 4-aminobutyrate---pyruvate transaminase: 110020253.
Step 3: Succinate semialdehyde => Succinate. Succinate semialdehyde + NAD+ + H2O <=> Succinate + NADH + H+ (R00713, EC 1.2.1.24). Catalysed by succinate-semialdehyde dehydrogenase, mitochondrial: 110019801.

Ketone body biosynthesis, acetyl-CoA => acetoacetate/3-hydroxybutyrate/acetone (module M00088, partly present):
Step 1: Acetyl-CoA <=> Acetoacetyl-CoA. 2 Acetyl-CoA <=> CoA + Acetoacetyl-CoA (R00238, EC 2.3.1.9). Catalysed by acetyl-CoA C-acetyltransferase: 110019223.
Step 2: Acetoacetyl-CoA + Acetyl-CoA => (S)-3-Hydroxy-3-methylglutaryl-CoA. (S)-3-Hydroxy-3-methylglutaryl-CoA + CoA <=> Acetyl-CoA + H2O + Acetoacetyl-CoA (R01978, EC 2.3.3.10). Catalysed by hydroxymethylglutaryl-CoA synthase: 110029104.
Step 3: (S)-3-Hydroxy-3-methylglutaryl-CoA => Acetoacetate + Acetyl-CoA. (S)-3-Hydroxy-3-methylglutaryl-CoA <=> Acetyl-CoA + Acetoacetate (R01360, EC 4.1.3.4). Catalysed by hydroxymethylglutaryl-CoA lyase: 110023367, 110033516.
Step 4: Acetoacetate <=> (R)-3-Hydroxybutanoate. Reaction R01361. No gene is listed for this step.
Step 5: From the product of step 3: Acetoacetate => Acetone. Reaction R01366. No gene is listed for this step.

Further reactions:
Pyruvate => (S)-2-Acetolactate. (S)-2-Acetolactate + CO2 <=> 2 Pyruvate (R00226, EC 2.2.1.6). Catalysed by acetolactate synthase I/II/III large subunit: 110032632; acetolactate synthase I/III small subunit: 110033641.
Butanoic acid => Butanoyl-CoA. ATP + Butanoic acid + CoA <=> AMP + Diphosphate + Butanoyl-CoA (R01176, EC 6.2.1.2). Catalysed by acetate/butyrate---CoA ligase: 110030858.
Crotonoyl-CoA <=> (S)-3-Hydroxybutanoyl-CoA. (S)-3-Hydroxybutanoyl-CoA <=> Crotonoyl-CoA + H2O (R03026, EC 4.2.1.17). Catalysed by enoyl-CoA hydratase: 110019283.
(S)-3-Hydroxybutanoyl-CoA <=> Acetoacetyl-CoA. (S)-3-Hydroxybutanoyl-CoA + NADP+ <=> Acetoacetyl-CoA + NADPH + H+ (R01976, EC 1.1.1.157). Catalysed by 3-hydroxybutyryl-CoA dehydrogenase: 110023376.
2-Oxoglutarate => 2-Hydroxyglutarate. 2-Hydroxyglutarate + FAD <=> 2-Oxoglutarate + FADH2 (R03534, EC 1.1.99.2). Catalysed by 2-hydroxyglutarate dehydrogenase: 110024641.
4-Hydroxybutanoic acid <=> Succinate semialdehyde. 4-Hydroxybutanoic acid + NADP+ <=> Succinate semialdehyde + H+ + NADPH (R09281, EC 1.1.1.-). Catalysed by glyoxylate/succinic semialdehyde reductase: 110018475.

Modules complete in this genome:
GABA (gamma-Aminobutyrate) shunt (M00027)
